Other glycan degradation - Xanthomonas albilineans
KEGG pathway xal00511
Organism: Xanthomonas albilineans (Prokaryotes > Bacteria > other Gammaproteobacteria > Xanthomonas)
The steps and any description are KEGG's general ones. This genome's genes are matched to them by orthology.
Class: Metabolism > Glycan biosynthesis and metabolism

Genes:
* XALC_2219: putative beta-n-acetylhexosaminidase protein [K12373; EC 3.2.1.52]
* putative beta-mannosidase (XALC_2220): beta-galactosidase/beta-glucuronidase protein [K01192; EC 3.2.1.25]
* XALC_2217: putative alpha-l-fucosidase protein [K01206; EC 3.2.1.51]
* XALC_2226: putative alpha-l-fucosidase protein [K01206; EC 3.2.1.51]
* XALC_2229: putative asparaginase protein [K01444; EC 3.5.1.26]
